Organism: Hippocampus comes. Proteins placed by automatic annotation (unreviewed entries).

Sub-pathway: S-adenosyl-L-methionine from L-methionine
Step 1 of 1: methionine adenosyltransferase (EC 2.5.1.6). Genes: ENSHCOG00000003901.1 (A0A3Q2XG74), ENSHCOG00000009453.1 (A0A3Q2XRH4), ENSHCOG00000011076.1 (A0A3Q2YVE6)
  L-methionine + ATP + H2O = S-adenosyl-L-methionine + phosphate + diphosphate [RHEA:21080]

Not placed at a step:
Other members. Genes: ENSHCOG00000008557.1 (A0A3Q2YU45)

Pathway: S-adenosyl-L-methionine biosynthesis (amino-acid biosynthesis) in Hippocampus comes.
